L-threonine biosynthesis in Micromonospora craniellae

Class: Amino-acid biosynthesis. Proteins placed by automatic annotation (unreviewed entries).

Sub-pathway: L-threonine from L-aspartate
Step 1 of 5: aspartate kinase (EC 2.7.2.4). Genes: D0Q02_07805 (A0A372G239)
  L-aspartate + ATP = 4-phospho-L-aspartate + ADP [RHEA:23776]
Step 2 of 5: aspartate-semialdehyde dehydrogenase (EC 1.2.1.11). Genes: asd (D0Q02_07810, A0A372G2D5), asd (D0Q02_00195, A0A372G6U0)
  L-aspartate 4-semialdehyde + phosphate + NADP(+) = 4-phospho-L-aspartate + NADPH + H(+) [RHEA:24284]
Step 3 of 5: homoserine dehydrogenase (EC 1.1.1.3). Genes: D0Q02_00705 (A0A372G5Q7)
  L-homoserine + NAD(+) = L-aspartate 4-semialdehyde + NADH + H(+) [RHEA:15757]
  L-homoserine + NADP(+) = L-aspartate 4-semialdehyde + NADPH + H(+) [RHEA:15761]
Step 4 of 5: homoserine kinase (EC 2.7.1.39). Genes: thrB (D0Q02_00675, A0A372G5K7)
  L-homoserine + ATP = O-phospho-L-homoserine + ADP + H(+) [RHEA:13985]
Step 5 of 5: threonine synthase (EC 4.2.3.1). Genes: D0Q02_00700 (A0A372G5M9)
  O-phospho-L-homoserine + H2O = L-threonine + phosphate [RHEA:10840]
